DNA replication in Parageobacillus caldoxylosilyticus NBRC 107762

Class: Genetic information processing. Proteins placed by automatic annotation (unreviewed entries).

Member: ribonucleoside-diphosphate reductase (EC 1.17.4.1). Genes: GCA01S_021_00580 (A0A023DDX9), nrdA (GCA01S_050_00070, A0A023DHF4), nrdB (GCA01S_050_00060, A0A023DHM0)
  a 2'-deoxyribonucleoside 5'-diphosphate + [thioredoxin]-disulfide + H2O = a ribonucleoside 5'-diphosphate + [thioredoxin]-dithiol [RHEA:23252]
